# Solute transport > primary active transport > P-type ATPase superfamily > P4 family

Organism: Miscanthus sinensis
Source: MapMan bin assignment (PLAZA 5.0)

Solute transport > primary active transport > P-type ATPase superfamily > P4 family > phospholipid flippase complex (37):
Misin18G139800, Misin12G046800, Misin06G111900, Misin01G058700, Misin13G087500, Misin19G161500, Misin01G506900, Misin03G306600, Misin11G045000, Misin03G306200, Misin01G363100, Misin03G250600, Misin18G219200, Misin05G129000, Misin18G167600, Misin02G045600, Misin01G228100, Misin04G279000, Misin02G358500, Misin19G140100, Misin01G368900, Misin04G278900, Misin02G220800, Misin19G221300, Misin08G059400,
Misin17G000300, Misin04G338600, Misin07G322100, Misin07G056600, Misin12G047400, MisinT008100, Misin03G306100, Misin02G071400, Misin17G211300, Misin02G485400, Misin02G344700, Misin01G368800

Identifier: 24.1.2.4
Parent bin: Solute transport > primary active transport > P-type ATPase superfamily
Child terms with annotated genes: Solute transport > primary active transport > P-type ATPase superfamily > P4 family > phospholipid flippase complex (37)
